# DNA damage response > base excision repair (BER) > uracil repair DNA glycosylase (UNG)

Organism: Schrenkiella parvula
Source: MapMan bin assignment (PLAZA 5.0)

Genes assigned to this bin (1):
- Sp3g16700

Identifier: 14.5.9
Parent bin: DNA damage response > base excision repair (BER)
